Organism: Citrus clementina
Source: MapMan bin assignment (PLAZA 5.0)

Genes assigned to this bin (1):
- LOC18041464 (UDP-glucose:glycoprotein glucosyltransferase)

MapMan bin: Protein homeostasis > protein quality control > ER Quality Control (ERQC) machinery > calnexin/calreticulin chaperone system > UDP-glucose glycoprotein glucosyltransferase (UGGT)
Identifier: 19.1.1.1.2
Parent bin: Protein homeostasis > protein quality control > ER Quality Control (ERQC) machinery > calnexin/calreticulin chaperone system
